A KEGG organism pathway
Organism: Stackebrandtia nassauensis (Prokaryotes > Bacteria > Actinomycetota > Stackebrandtia)
The steps and any description are KEGG's general ones. This genome's genes are matched to them by orthology.

[Reaction sequence 1]
1. D-Galactose <=> alpha-D-Galactose (R10619, EC 5.1.3.3). Catalysed by aldose 1-epimerase: Snas_3011, Snas_2997, Snas_1019.
2. alpha-D-Galactose => alpha-D-Galactose 1-phosphate. ATP + alpha-D-Galactose <=> ADP + alpha-D-Galactose 1-phosphate (R01092, EC 2.7.1.6). Catalysed by galactokinase: Snas_0892.
3. alpha-D-Galactose 1-phosphate + UDP-glucose <=> UDP-alpha-D-galactose + D-Glucose 1-phosphate. UDP-glucose + alpha-D-Galactose 1-phosphate <=> D-Glucose 1-phosphate + UDP-alpha-D-galactose (R00955, EC 2.7.7.12). Catalysed by UDPglucose--hexose-1-phosphate uridylyltransferase: Snas_0894.
4. UDP-alpha-D-galactose <=> UDP-glucose. UDP-glucose <=> UDP-alpha-D-galactose (R00291, EC 5.1.3.2). Catalysed by UDP-glucose 4-epimerase: Snas_0893, Snas_0958, Snas_4464, Snas_5766, Snas_2774.

[Further reactions]
  D-Galactonate => 2-Dehydro-3-deoxy-D-galactonate. D-Galactonate <=> 2-Dehydro-3-deoxy-D-galactonate + H2O (R03033, EC 4.2.1.6). Catalysed by galactonate dehydratase: Snas_0045.
  D-Tagatose 6-phosphate <=> D-Tagatose 1,6-bisphosphate. D-Tagatose 6-phosphate + ATP <=> D-Tagatose 1,6-bisphosphate + ADP (R03236, EC 2.7.1.11). Catalysed by ATP-dependent phosphofructokinase / diphosphate-dependent phosphofructokinase: Snas_5050.
  alpha-D-Glucose <=> alpha-D-Glucose 6-phosphate. ATP + alpha-D-Glucose <=> ADP + alpha-D-Glucose 6-phosphate (R01786, EC 2.7.1.2). Catalysed by glucokinase: Snas_6210, Snas_4866, Snas_2267.
  Galactan => D-Galactose. Galactan + H2O <=> D-Galactose + Galactan (R01105, EC 3.2.1.23). Catalysed by beta-galactosidase: Snas_2736, Snas_0051, Snas_1050.
  alpha-D-Galactosyl-(1->3)-1D-myo-inositol <=> D-Galactose + myo-Inositol. alpha-D-Galactosyl-(1->3)-1D-myo-inositol + H2O <=> myo-Inositol + D-Galactose (R01194, EC 3.2.1.22). Catalysed by alpha-galactosidase: Snas_0304.
  Raffinose => Sucrose. Raffinose + H2O <=> D-Galactose + Sucrose (R01103, EC 3.2.1.22). Catalysed by alpha-galactosidase: Snas_0304.
  Sucrose => D-Glucose + D-Fructose. Sucrose + H2O <=> D-Fructose + D-Glucose (R00801, EC 3.2.1.20). Catalysed by alpha-glucosidase: Snas_4692, Snas_5893, Snas_3307, Snas_3695.
  Melibiose => D-Galactose + D-Glucose. Melibiose + H2O <=> D-Galactose + D-Glucose (R01101, EC 3.2.1.22). Catalysed by alpha-galactosidase: Snas_0304.
  Stachyose => D-Galactose + Raffinose. Stachyose + H2O <=> Raffinose + D-Galactose (R03634, EC 3.2.1.22). Catalysed by alpha-galactosidase: Snas_0304.
  D-Gal alpha 1->6D-Gal alpha 1->6D-Glucose => Melibiose + D-Galactose. D-Gal alpha 1->6D-Gal alpha 1->6D-Glucose + H2O <=> D-Galactose + Melibiose (R05549, EC 3.2.1.22). Catalysed by alpha-galactosidase: Snas_0304.
  D-Glucose 1-phosphate <=> UDP-glucose. UTP + D-Glucose 1-phosphate <=> Diphosphate + UDP-glucose (R00289, EC 2.7.7.9). Catalysed by UTP--glucose-1-phosphate uridylyltransferase: Snas_6321.
  3-beta-D-Galactosyl-sn-glycerol <=> Glycerol + D-Galactose. 3-beta-D-Galactosyl-sn-glycerol + H2O <=> D-Galactose + Glycerol (R01104, EC 3.2.1.22). Catalysed by alpha-galactosidase: Snas_0304.
  Epimelibiose <=> D-Mannose + D-Galactose. Epimelibiose + H2O <=> D-Mannose + D-Galactose (R01329, EC 3.2.1.22). Catalysed by alpha-galactosidase: Snas_0304.
  Melibiitol <=> D-Sorbitol + D-Galactose. Melibiitol + H2O <=> D-Sorbitol + D-Galactose (R02926, EC 3.2.1.22). Catalysed by alpha-galactosidase: Snas_0304.

The pathway described above: Galactose metabolism - Stackebrandtia nassauensis
KEGG pathway sna00052
Class: Metabolism > Carbohydrate metabolism

[Modules complete in this genome]
  Galactose degradation, Leloir pathway, galactose => alpha-D-glucose-1P (M00632)
  UDP-Gal biosynthesis, Gal => UDP-Gal (M00554)
